One carbon pool by folate - Bartonella kosoy
KEGG pathway bky00670
Organism: Bartonella kosoy (Prokaryotes > Bacteria > Alphaproteobacteria > Bartonella)
The steps and any description are KEGG's general ones. This genome's genes are matched to them by orthology.
Class: Metabolism > Metabolism of cofactors and vitamins

[C1-unit interconversion, prokaryotes (module M00140, complete in this genome)]
(1) Tetrahydrofolate <=> 5,10-Methylenetetrahydrofolate. 5,10-Methylenetetrahydrofolate + Glycine + H2O <=> Tetrahydrofolate + L-Serine (R00945, EC 2.1.2.1). Catalysed by glycine hydroxymethyltransferase: D1093_07055.
(2) 5,10-Methylenetetrahydrofolate <=> 5,10-Methenyltetrahydrofolate. 5,10-Methylenetetrahydrofolate + NADP+ <=> 5,10-Methenyltetrahydrofolate + NADPH (R01220, EC 1.5.1.5). Catalysed by methylenetetrahydrofolate dehydrogenase (NADP+) / methenyltetrahydrofolate cyclohydrolase: folD (D1093_04650).
(3) 5,10-Methenyltetrahydrofolate <=> 10-Formyltetrahydrofolate. 5,10-Methenyltetrahydrofolate + H2O <=> 10-Formyltetrahydrofolate + H+ (R01655, EC 3.5.4.9). Catalysed by methylenetetrahydrofolate dehydrogenase (NADP+) / methenyltetrahydrofolate cyclohydrolase: folD.
(4) 10-Formyltetrahydrofolate <=> Tetrahydrofolate. Tetrahydrofolate + Formate + ATP <=> ADP + Orthophosphate + 10-Formyltetrahydrofolate (R00943, EC 6.3.4.3). Catalysed by formate--tetrahydrofolate ligase: D1093_01980.

[Methionine degradation (module M00035, partly present)]
(1) L-Methionine => S-Adenosyl-L-methionine. Orthophosphate + Diphosphate + S-Adenosyl-L-methionine <=> ATP + L-Methionine + H2O (R00177, EC 2.5.1.6). Catalysed by S-adenosylmethionine synthetase: D1093_02435.
(2) S-Adenosyl-L-methionine => S-Adenosyl-L-homocysteine. Reaction R04858. No gene is listed for this step.
(3) S-Adenosyl-L-homocysteine => L-Homocysteine. S-Adenosyl-L-homocysteine + H2O <=> Adenosine + L-Homocysteine (R00192, EC 3.13.2.1). Catalysed by adenosylhomocysteinase: D1093_01500.
(4) L-Serine + L-Homocysteine => L-Cystathionine. Reaction R01290. No gene is listed for this step.

[Further reactions]
  Tetrahydrofolate <=> 5,10-Methylenetetrahydrofolate. [Protein]-S8-aminomethyldihydrolipoyllysine + Tetrahydrofolate <=> Dihydrolipoylprotein + 5,10-Methylenetetrahydrofolate + Ammonia (R04125, EC 2.1.2.10). Catalysed by glycine cleavage system T protein (aminomethyltransferase): gcvT (D1093_08525).
  5,10-Methylenetetrahydrofolate <=> Dihydrofolate. dUMP + 5,10-Methylenetetrahydrofolate <=> Dihydrofolate + dTMP (R02101, EC 2.1.1.45). Catalysed by thymidylate synthase: D1093_07745.
  Dihydrofolate <=> Tetrahydrofolate. Tetrahydrofolate + NAD+ <=> Dihydrofolate + NADH + H+ (R00936, EC 1.5.1.3). Catalysed by dihydrofolate reductase: D1093_07740.
  Dihydrofolate <=> Tetrahydrofolate. Tetrahydrofolate + NADP+ <=> Dihydrofolate + NADPH + H+ (R00939, EC 1.5.1.3). Catalysed by dihydrofolate reductase: D1093_07740.
  5,10-Methenyltetrahydrofolate => Folinic acid. Folinic acid <=> 5,10-Methenyltetrahydrofolate + H2O (R02300, EC 2.1.2.10). Catalysed by glycine cleavage system T protein (aminomethyltransferase): gcvT.
  Folinic acid => 5,10-Methenyltetrahydrofolate. ATP + Folinic acid + H+ <=> ADP + Orthophosphate + 5,10-Methenyltetrahydrofolate (R02301, EC 6.3.3.2). Catalysed by 5-formyltetrahydrofolate cyclo-ligase: D1093_09355.
  5,10-Methenyltetrahydrofolate => Tetrahydrofolate. 5'-Phosphoribosylglycinamide + 5,10-Methenyltetrahydrofolate + H2O <=> 5'-Phosphoribosyl-N-formylglycinamide + Tetrahydrofolate (R04326, EC 2.1.2.2). Catalysed by phosphoribosylglycinamide formyltransferase 1: D1093_04145.
  10-Formyltetrahydrofolate <=> Tetrahydrofolate. 10-Formyltetrahydrofolate + 5'-Phosphoribosylglycinamide <=> Tetrahydrofolate + 5'-Phosphoribosyl-N-formylglycinamide (R04325, EC 2.1.2.2). Catalysed by phosphoribosylglycinamide formyltransferase 1: D1093_04145.
  10-Formyltetrahydrofolate <=> Tetrahydrofolate. 10-Formyltetrahydrofolate + 1-(5'-Phosphoribosyl)-5-amino-4-imidazolecarboxamide <=> Tetrahydrofolate + 1-(5'-Phosphoribosyl)-5-formamido-4-imidazolecarboxamide (R04560, EC 2.1.2.3). Catalysed by phosphoribosylaminoimidazolecarboxamide formyltransferase / IMP cyclohydrolase: purH (D1093_00965).
  Folate => Tetrahydrofolate. Tetrahydrofolate + 2 NAD+ <=> Folate + 2 NADH + 2 H+ (R00937, EC 1.5.1.3). Catalysed by dihydrofolate reductase: D1093_07740.
  Folate => Tetrahydrofolate. Tetrahydrofolate + 2 NADP+ <=> Folate + 2 NADPH + 2 H+ (R00940, EC 1.5.1.3). Catalysed by dihydrofolate reductase: D1093_07740.
  Folate <=> Dihydrofolate. Dihydrofolate + NAD+ <=> Folate + NADH + H+ (R02235, EC 1.5.1.3). Catalysed by dihydrofolate reductase: D1093_07740.
  Folate <=> Dihydrofolate. Dihydrofolate + NADP+ <=> Folate + NADPH + H+ (R02236, EC 1.5.1.3). Catalysed by dihydrofolate reductase: D1093_07740.

[Other genes on the map]
  gcvP (D1093_08515): aminomethyl-transferring glycine dehydrogenase [K00281; EC 1.4.4.2]
  D1093_01255: dihydrolipoyl dehydrogenase [K00382; EC 1.8.1.4]
  lpdA (D1093_05815): dihydrolipoyl dehydrogenase [K00382; EC 1.8.1.4]
  gcvH (D1093_08520): glycine cleavage system protein GcvH [K02437]

[Modules complete in this genome]
  C1-unit interconversion, prokaryotes (M00140)
  Glycine cleavage system (M00621)
